Organism: Paracoccus tibetensis. Proteins placed by automatic annotation (unreviewed entries).

Member: pyrroloquinoline-quinone synthase (EC 1.3.3.11). Genes: pqqC (SAMN05660710_01149, A0A1G5EMK1)
  6-(2-amino-2-carboxyethyl)-7,8-dioxo-1,2,3,4,7,8-hexahydroquinoline-2,4-dicarboxylate + 3 O2 = pyrroloquinoline quinone + 2 H2O2 + 2 H2O + H(+) [RHEA:10692]
Member: PqqA peptide cyclase (EC 1.21.98.4). Genes: pqqE (SAMN05660710_01147, A0A1G5ENX4)
  [PQQ precursor protein] + S-adenosyl-L-methionine = E-Y cross-linked-[PQQ precursor protein] + 5'-deoxyadenosine + L-methionine + H(+) [RHEA:56836]
Other members. Genes: SAMN05660710_01148 (A0A1G5EME0), pqqB (SAMN05660710_01150, A0A1G5ENG3)

Pathway: pyrroloquinoline quinone biosynthesis (cofactor biosynthesis) in Paracoccus tibetensis.
